Organism: Secale cereale
Source: MapMan bin assignment (PLAZA 5.0)

Component AN3/GIF (1):
GWHGASIY018558

Component BRD (4):
GWHGASIY029779, GWHGASIY007990, GWHGASIY027818, GWHGASIY007991

Component BCL7B (2):
GWHGASIY025779, GWHGASIY039279

Component GLTSCR (2):
GWHGASIY008652, GWHGASIY025111

MapMan bin: Chromatin organisation > nucleosome remodeling > SWI/SNF chromatin remodeling complexes > BAF-type modules
Identifier: 12.4.1.2
Parent bin: Chromatin organisation > nucleosome remodeling > SWI/SNF chromatin remodeling complexes
Child terms with annotated genes: Chromatin organisation > nucleosome remodeling > SWI/SNF chromatin remodeling complexes > BAF-type modules > component AN3/GIF (1); Chromatin organisation > nucleosome remodeling > SWI/SNF chromatin remodeling complexes > BAF-type modules > component BRD (4); Chromatin organisation > nucleosome remodeling > SWI/SNF chromatin remodeling complexes > BAF-type modules > component BCL7B (2); Chromatin organisation > nucleosome remodeling > SWI/SNF chromatin remodeling complexes > BAF-type modules > component GLTSCR (2)
